Pathway: Exopolysaccharide biosynthesis - Komagataeibacter medellinensis
KEGG pathway gxy00543
Organism: Komagataeibacter medellinensis (Prokaryotes > Bacteria > Alphaproteobacteria > Komagataeibacter)
Projected from a reference pathway through KEGG orthologs, so not all of it need apply to this organism.
Class: Metabolism > Glycan biosynthesis and metabolism

Extracellular polysaccharides or exopolysaccharides (EPS) are diverse macromolecules synthesized by microorganisms and secreted into the surrounding environment. Major parts of biofilms for bacterial communities are formed by exopolysaccharides, such as colonic acid, alginate, Psl polysaccharide, poly-N-acetyl-glucosamine and vibrio polysaccharide. Other examples of EPSs include amylovoran and stewartan in plant-pathogenic bacteria, as well as industrially used xanthan.

## Genes
  GLX_21710: alginate O-acetyltransferase [K19294]
  GLX_24820: alginate O-acetyltransferase [K19294]
  GLX_00730: serine O-acetyltransferase [K00640; EC 2.3.1.30]
  GLX_24220: serine O-acetyltransferase [K00640; EC 2.3.1.30]
  GLX_27810: sugar transferase [K25887; EC 2.7.8.31]
  GLX_27820: glycosyltransferase WecB/TagA/CpsF family [K25888; EC 2.4.1.-]
  GLX_27770: glycosyltransferase [K25889]
  GLX_27780: glycosyltransferase [K25890]
  GLX_27760: alpha-L-Rha alpha-1,3-L-rhamnosyltransferase [K25891]
  GLX_27880: acyltransferase 3 [K25892]
  GLX_27840: glycosyltransferase [K13657; EC 2.4.1.252]
  gumK (GLX_27750): glucuronosyltransferase GumK [K13659; EC 2.4.1.264]
